A KEGG organism pathway
Organism: Gloeocapsa sp. PCC 7428 (Prokaryotes > Bacteria > Cyanobacteriota > Gloeocapsa)
The steps and any description are KEGG's general ones. This genome's genes are matched to them by orthology.

Reaction sequence 1
1) D-Glucose 1-phosphate => dTDP-glucose. dTTP + D-Glucose 1-phosphate <=> Diphosphate + dTDP-glucose (R02328, EC 2.7.7.24). Catalysed by glucose-1-phosphate thymidylyltransferase: Glo7428_4161.
2) dTDP-glucose => dTDP-4-oxo-6-deoxy-D-glucose. dTDP-glucose <=> dTDP-4-oxo-6-deoxy-D-glucose + H2O (R06513, EC 4.2.1.46). Catalysed by dTDP-glucose 4,6-dehydratase: Glo7428_3993.
3) dTDP-4-oxo-6-deoxy-D-glucose <=> dTDP-4-dehydro-beta-L-rhamnose (R06514, EC 5.1.3.13). Catalysed by dTDP-4-dehydrorhamnose 3,5-epimerase: Glo7428_1332, Glo7428_2880, Glo7428_4163, Glo7428_4737.
4) dTDP-4-dehydro-beta-L-rhamnose => dTDP-L-rhamnose. dTDP-L-rhamnose + NADP+ <=> dTDP-4-dehydro-beta-L-rhamnose + NADPH + H+ (R02777, EC 1.1.1.133). Catalysed by dTDP-4-dehydrorhamnose reductase: Glo7428_4162.

Further reactions
- 1D-myo-Inositol 3-phosphate => myo-Inositol. 1D-myo-Inositol 3-phosphate + H2O <=> myo-Inositol + Orthophosphate (R01187, EC 3.1.3.25). Catalysed by myo-inositol-1(or 4)-monophosphatase: Glo7428_2253, Glo7428_3855.
- D-Glucose => D-Glucose 6-phosphate. ATP + D-Glucose <=> ADP + D-Glucose 6-phosphate (R00299, EC 2.7.1.2). Catalysed by glucokinase: Glo7428_4123; glucokinase: Glo7428_0808.

Other genes on the map
- Glo7428_3002: dTDP-4-dehydrorhamnose reductase

Name of this pathway: Streptomycin biosynthesis - Gloeocapsa sp. PCC 7428
KEGG pathway glp00521
Class: Metabolism > Biosynthesis of other secondary metabolites

Streptomycin is an aminocyclitol-aminoglycoside antibiotic produced by Streptomyces griseus. Streptomycin consists of aminocyclitol (streptidine), 6-deoxyhexose (streptose), and N-methyl-L-glucosamine moieties, which are formed by independent biosynthetic pathways. All of the moieties are derived from D-glucose. The streptidine moiety is synthesized via myo-inositol, which is then oxidized at C-1 and transaminated to give scyllo-inosamine. After phosphorylation, the compound is transamidinated by arginine. The same procedure is repeated at the C-3 position. The streptose moiety is made from D-glucose via a dTDP-glucose pathway. The exact biosynthetic route for the N-methyl-L-glucosamine moiety is unknown, though the biosynthetic gene cluster have been proposed.

Modules complete in this genome
- dTDP-L-Rha biosynthesis, Glc-1P => dTDP-L-Rha (M00793)
